Path2Models BMID000000141715: Riboflavin metabolism
Organism: Caldicellulosiruptor owensensis (strain ATCC 700167 / DSM 13100 / OL)
11 reactions and 12 genes.
The model assigns no subsystems; reactions are grouped by the KEGG pathway of their KEGG reaction, so a group may be only a fragment of its pathway. Arrows are two-way because the pipeline did not curate directions.

1. ATP:FMN adenylyltransferase, EC 2.7.7.2
   H(+) + ATP + flavin mononucleotide ⇌ diphosphate(3-) + FAD  (intracellular)
   Genes: Calow_0872 or MetaCyc_GHVV_890_MONOMER

2. GTP 7,8-8,9-dihydrolase (diphosphate-forming), EC 3.5.4.25
   3 H2O + GTP ⇌ 2 H(+) + diphosphate(3-) + formate + 2,5-diamino-4-hydroxy-6-(5-phosphonatoribosylamino)pyrimidine(3-)  (intracellular)
   Genes: Calow_0426 or MetaCyc_GHVV_434_MONOMER

3. 2,5-Diamino-6-hydroxy-4-(5-phosphoribosylamino)-pyrimidine 2-aminohydrolase, EC 3.5.4.26
   H(+) + H2O + 2,5-diamino-4-hydroxy-6-(5-phosphonatoribosylamino)pyrimidine(3-) ⇌ NH4(+) + 5-amino-6-(5-phospho-D-ribosylamino)uracil  (intracellular)
   Genes: Calow_0428 or MetaCyc_GHVV_436_MONOMER

4. 5-amino-6-(5-phosphoribitylamino)uracil:NADP+ 1'-oxidoreductase, EC 1.1.1.193
   H(+) + 5-amino-6-(5-phospho-D-ribosylamino)uracil + NADPH ⇌ 5-amino-6-(5-phospho-D-ribitylamino)uracil + NADP(+)  (intracellular)
   Genes: Calow_0428 or MetaCyc_GHVV_436_MONOMER

5. R07280, EC 3.1.3.-
   5-amino-6-(D-ribitylamino)uracil + phosphate ⇌ 5-amino-6-(5-phospho-D-ribitylamino)uracil + H2O  (intracellular)

6. FMNH2:NADP+ oxidoreductase, EC 1.5.1.-, 1.5.1.29, 1.5.1.38, 1.5.1.39
   2 H(+) + flavin mononucleotide + NADPH ⇌ FMNH2 + NADP(+)  (intracellular)
   Genes: MetaCyc_GHVV_82_MONOMER or MetaCyc_GHVV_2070_MONOMER

7. D-ribulose 5-phosphate formate-lyase (L-3,4-dihydroxybutan-2-one 4-phosphate-forming), EC 4.1.99.12
   H(+) + 1-deoxy-L-glycero-tetrulose 4-phosphate + formate ⇌ D-ribulose 5-phosphate(2-)  (intracellular)
   Genes: Calow_0426 or MetaCyc_GHVV_434_MONOMER

8. ATP:riboflavin 5'-phosphotransferase, EC 2.7.1.26
   H(+) + flavin mononucleotide + ADP ⇌ riboflavin + ATP  (intracellular)
   Genes: Calow_0872 or MetaCyc_GHVV_890_MONOMER

9. 6,7-Dimethyl-8-(1-D-ribityl)lumazine:6,7-dimethyl-8-(1-D-ribityl)lumazine 2,3-butanediyltransferase, EC 2.5.1.9
   H(+) + riboflavin + 5-amino-6-(D-ribitylamino)uracil ⇌ H(+) + 2 6,7-dimethyl-8-(1-D-ribityl)lumazine  (intracellular)
   Genes: Calow_0427 or MetaCyc_GHVV_435_MONOMER

10. 5-amino-6-(D-ribitylamino)uracil butanedionetransferase, EC 2.5.1.78, 2.5.1.9
   H(+) + 6,7-dimethyl-8-(1-D-ribityl)lumazine + 2 H2O + phosphate ⇌ H(+) + 1-deoxy-L-glycero-tetrulose 4-phosphate + 5-amino-6-(D-ribitylamino)uracil  (intracellular)
   Genes: Calow_0425 or MetaCyc_GHVV_433_MONOMER

11. CTP:riboflavin 5'-phosphotransferase, EC 2.7.1.161
   H(+) + CDP + flavin mononucleotide ⇌ riboflavin + CTP(3-)  (intracellular)
   Genes: Calow_0872

Genes: Calow_0426, MetaCyc_GHVV_434_MONOMER, Calow_0872, MetaCyc_GHVV_890_MONOMER, Calow_0428, MetaCyc_GHVV_436_MONOMER, Calow_0425, MetaCyc_GHVV_433_MONOMER, Calow_0427, MetaCyc_GHVV_435_MONOMER, MetaCyc_GHVV_82_MONOMER, MetaCyc_GHVV_2070_MONOMER